Organism: Chara braunii
Source: MapMan bin assignment (PLAZA 5.0)

Factor (1):
CBR_g41366

MapMan bin: Cellular respiration > tricarboxylic acid cycle > succinate dehydrogenase complex > assembly
Identifier: 2.3.6.2
Parent bin: Cellular respiration > tricarboxylic acid cycle > succinate dehydrogenase complex
Child terms with annotated genes: Cellular respiration > tricarboxylic acid cycle > succinate dehydrogenase complex > assembly > assembly factor (SDHAF4) (1)
